L-alanine degradation via dehydrogenase pathway in Halalkalibacillus sediminis

Class: Amino-acid degradation. Proteins placed by automatic annotation (unreviewed entries).

Sub-pathway: NH(3) and pyruvate from L-alanine
Step 1 of 1: alanine dehydrogenase (EC 1.4.1.1). Genes: ald (CEY16_05960, A0A2I0QY78)
  L-alanine + NAD(+) + H2O = pyruvate + NH4(+) + NADH + H(+) [RHEA:18405]
